Triacylglycerol biosynthesis in Psychrobacter nivimaris

Class: Glycerolipid metabolism. Proteins placed by automatic annotation (unreviewed entries).

Member: diacylglycerol O-acyltransferase (EC 2.3.1.20). Genes: FQV37_2376 (A0A6N7C1N5)
  an acyl-CoA + a 1,2-diacyl-sn-glycerol = a triacyl-sn-glycerol + CoA [RHEA:10868]
